IMP biosynthesis via de novo pathway in Hoylesella saccharolytica F0055

Class: Purine metabolism. Proteins placed by automatic annotation (unreviewed entries).

Sub-pathway: N(1)-(5-phospho-D-ribosyl)glycinamide from 5-phospho-alpha-D-ribose 1-diphosphate
Step 2 of 2: phosphoribosylamine--glycine ligase (EC 6.3.4.13). Genes: purD (HMPREF9151_00047, L1NLN1)
  5-phospho-beta-D-ribosylamine + glycine + ATP = N(1)-(5-phospho-beta-D-ribosyl)glycinamide + ADP + phosphate + H(+) [RHEA:17453]

Sub-pathway: N(2)-formyl-N(1)-(5-phospho-D-ribosyl)glycinamide from N(1)-(5-phospho-D-ribosyl)glycinamide (10-formyl THF route)
Step 1 of 1: phosphoribosylglycinamide formyltransferase 1 (EC 2.1.2.2). Genes: purN (HMPREF9151_01625, L1N8E5)
  N(1)-(5-phospho-beta-D-ribosyl)glycinamide + (6R)-10-formyltetrahydrofolate = N(2)-formyl-N(1)-(5-phospho-beta-D-ribosyl)glycinamide + (6S)-5,6,7,8-tetrahydrofolate + H(+) [RHEA:15053]

Sub-pathway: 5-amino-1-(5-phospho-D-ribosyl)imidazole from N(2)-formyl-N(1)-(5-phospho-D-ribosyl)glycinamide
Step 1 of 2: phosphoribosylformylglycinamidine synthase (EC 6.3.5.3). Genes: purL (HMPREF9151_01385, L1NA59)
  N(2)-formyl-N(1)-(5-phospho-beta-D-ribosyl)glycinamide + L-glutamine + ATP + H2O = 2-formamido-N(1)-(5-O-phospho-beta-D-ribosyl)acetamidine + L-glutamate + ADP + phosphate + H(+) [RHEA:17129]
Step 2 of 2: phosphoribosylformylglycinamidine cyclo-ligase (EC 6.3.3.1). Genes: HMPREF9151_00705 (L1NHA9)
  2-formamido-N(1)-(5-O-phospho-beta-D-ribosyl)acetamidine + ATP = 5-amino-1-(5-phospho-beta-D-ribosyl)imidazole + ADP + phosphate + H(+) [RHEA:23032]

Sub-pathway: 5-amino-1-(5-phospho-D-ribosyl)imidazole-4-carboxylate from 5-amino-1-(5-phospho-D-ribosyl)imidazole (N5-CAIR route)
Step 2 of 2: 5-(carboxyamino)imidazole ribonucleotide mutase (EC 5.4.99.18). Genes: purE (HMPREF9151_02313, L1N0S4)
  5-carboxyamino-1-(5-phospho-D-ribosyl)imidazole + H(+) = 5-amino-1-(5-phospho-D-ribosyl)imidazole-4-carboxylate [RHEA:13193]

Sub-pathway: 5-amino-1-(5-phospho-D-ribosyl)imidazole-4-carboxamide from 5-amino-1-(5-phospho-D-ribosyl)imidazole-4-carboxylate
Step 1 of 2: phosphoribosylaminoimidazolesuccinocarboxamide synthase (EC 6.3.2.6). Genes: purC (HMPREF9151_00701, L1NH47)
  5-amino-1-(5-phospho-D-ribosyl)imidazole-4-carboxylate + L-aspartate + ATP = (2S)-2-[5-amino-1-(5-phospho-beta-D-ribosyl)imidazole-4-carboxamido]succinate + ADP + phosphate + 2 H(+) [RHEA:22628]
Step 2 of 2: adenylosuccinate lyase (EC 4.3.2.2). Genes: HMPREF9151_01950 (L1N5X8)
  (2S)-2-[5-amino-1-(5-phospho-beta-D-ribosyl)imidazole-4-carboxamido]succinate = 5-amino-1-(5-phospho-beta-D-ribosyl)imidazole-4-carboxamide + fumarate [RHEA:23920]
  N(6)-(1,2-dicarboxyethyl)-AMP = fumarate + AMP [RHEA:16853]
